A KEGG organism pathway
Organism: Rhodopirellula baltica (Prokaryotes > Bacteria > Planctomycetota > Rhodopirellula)
Derived from the reference map by orthology, which does not show that the pathway is active here.

Interactions and regulation (reference wiring, genes placed by orthology):
  Key: -> activation, -| inhibition, => induced expression, =| repressed expression, --- binding, -+- dissociation, ..> indirect effect, -/- lost interaction, ... state change.
  moaD --- RB12145 [moeB]
  moaD -> moaE
  nifS/RB11582 [iscS] -> RB12145 [moeB]

Genes:
  nifS (RB9210): NifS-like aminotranfserase-putative cysteine desulfurase [K04487; EC 2.8.1.7]
  RB11582: cysteine desulfurase [K04487; EC 2.8.1.7]
  nifS (RB7453): cysteine desulfurase NifS [K04487; EC 2.8.1.7]
  trmU (RB6554): tRNA (5-methylaminomethyl-2-thiouridylate)-methyltransferase [K00566; EC 2.8.1.13]
  moaE (RB5705): molybdopterin converting factor, large subunit [K03635; EC 2.8.1.12]
  moaA (RB4069): molybdopterin cofactor synthesis protein A [K03639; EC 4.1.99.22]
  moaD (RB5703): probable molybdopterin converting factor, small subunit [K03636]
  RB12145: molybdopterin biosynthesis protein MoeB [K21029; EC 2.7.7.80]
  MoaC (RB7175): molybdenum cofactor biosynthesis protein C [K03637; EC 4.6.1.17]
  moaB (RB7705): molybdopterin precursor biosynthesis moaB [K03638; EC 2.7.7.75]
  RB4653: conserved hypothetical protein [K03154]

The pathway described above: Sulfur relay system - Rhodopirellula baltica
KEGG pathway rba04122
Class: Genetic Information Processing > Folding, sorting and degradation
